Integrated stress response (ISR) signaling pathway - Janthinobacterium rivuli
KEGG pathway jri04156
Organism: Janthinobacterium rivuli (Prokaryotes > Bacteria > Betaproteobacteria > Janthinobacterium)
Genes are placed on KEGG's reference pathway by orthology. The organism may not use every step.
Class: Cellular Processes > Cell growth and death

Genes:
  htpG (P9875_10985): molecular chaperone HtpG [K04079]
  P9875_11340: tRNA-Met [K14230]
  P9875_11345: tRNA-Met [K14230]
  P9875_24250: tRNA-Met [K14230]
  P9875_24255: tRNA-Met [K14230]
  P9875_25440: tRNA-Ile [K14230]
  P9875_25760: tRNA-Met [K14230]
  P9875_25765: tRNA-Met [K14230]
  dnaK (P9875_27560): molecular chaperone DnaK [K04043]
  groL (P9875_24660): chaperonin GroEL [K04077; EC 5.6.1.7]
  P9875_21615: gamma-glutamylcyclotransferase [K07232; EC 4.3.2.7]
